# Protein modification > glycosylation > N-linked glycosylation > DPMS dolichol-phosphate-mannose synthase complex > catalytic component DPMS1

Organism: Amborella trichopoda
Source: MapMan bin assignment (PLAZA 5.0)

Genes assigned to this bin (1):
- ATR0693G211

Identifier: 18.1.1.2.1
Parent bin: Protein modification > glycosylation > N-linked glycosylation > DPMS dolichol-phosphate-mannose synthase complex
